Organism: Alloprevotella tannerae ATCC 51259
Category: Metabolite Pathway / Metabolic
Propagated by homology from SMP0002054

Genes in the diagram:
GCWU000325_02450, GCWU000325_00083, GCWU000325_01021, traG, GCWU000325_01832, GCWU000325_01310

Compounds and other labels in the diagram:
5'-Methylthioadenosine; Adenosine diphosphate; Adenosine triphosphate; Biotin; Carbon dioxide; Decarboxy-SAM; Hydrogen Ion; Phosphate; Putrescine; S-Adenosylmethionine; Spermidine; Water

Description:
Spermidine is formed from decarboxy-SAM and putrescine by catalyzing spermidine synthase (also knowns as polyamine aminopropyltransferase). The source of putrescine is transported from outside of cell by putrescine/spermidine ABC transporter. Decarboxy-SAM comes from S-Adenosylmethionine with catalyzation of adenosylmethionine decarboxylase and cofactors: pyruvic acid and magnesium. The other product of the aminopropyltransferase reaction is S-methyl-5'-thioadenosine (MTA), which can be recycled back to L-methionine in many organisms, but not in E. coli. Inhibition of E. coli adenosylmethionine decarboxylase by spermidine appears to be the most significant regulator of polyamine biosynthesis, probably limiting it when the intracellular spermidine concentration becomes excessive. In E. coli most intracellular spermidine is bound to nucleic acids and phospholipids. (EcoCyc)

Pathway: Spermidine Biosynthesis I (SMP0470794)